EMBL GEMs Thermoactinomyces vulgaris NRRL F 5595: Vitamins and Cofactor Biosynthesis
Organism: Thermoactinomyces vulgaris NRRL F 5595
8 reactions and 6 genes.
The model file names no subsystems; reactions are grouped by the subsystem or pathway that their identifiers have in BiGG, VMH, KEGG or MetaCyc, so a group may be only a fragment of its pathway.

reaction | equation | compartment | EC | gene rule | PMID
Futalosine synthase | Chorismate + H+ + IMP + Phosphoenolpyruvate -> CO2 + 2 Phosphate + Pyruvate + Futalosine | cytosol | - | WP_054096519.1 | -
Futalosine hydrolase | H2O + Futalosine -> Hypoxanthine + De-hypoxanthine futalosine | cytosol | 3.2.2.26 | - | -
Dehypoxanthinylfutalosine cyclase | 2 S-Adenosyl-L-methionine + 2 Flavodoxin reduced + De-hypoxanthine futalosine -> 2 5'-Deoxyadenosine + 2 Flavodoxin semi oxidized + 2 L-Methionine + Cyclic de-hypoxanthine futalosine | cytosol | - | WP_022735858.1 or WP_022737815.1 | -
1,4-dihydroxy-6-naphthoate synthase | Cyclic de-hypoxanthine futalosine -> 1,4-Dihydroxy-2-naphthoate + D-Glyceraldehyde | cytosol | - | WP_054095455.1 | -
Hydroxymethylpyrimidine kinase (CTP) | 4-Amino-5-hydroxymethyl-2-methylpyrimidine + CTP -> 4-Amino-2-methyl-5-phosphomethylpyrimidine + CDP + H+ | cytosol | - | WP_054096079.1 | -
Hydroxymethylpyrimidine kinase (UTP) | 4-Amino-5-hydroxymethyl-2-methylpyrimidine + UTP -> 4-Amino-2-methyl-5-phosphomethylpyrimidine + H+ + UDP | cytosol | - | WP_054096079.1 | -
Hydroxymethylpyrimidine kinase (GTP) | 4-Amino-5-hydroxymethyl-2-methylpyrimidine + GTP -> 4-Amino-2-methyl-5-phosphomethylpyrimidine + GDP + H+ | cytosol | - | WP_054096079.1 | -
Phosphopantothenate-cysteine ligase | D-4'-Phosphopantothenate + CTP + L-Cysteine -> N-((R)-4-Phosphopantothenoyl)-L-cysteine + CDP + H+ + Phosphate | cytosol | 6.3.2.5 | WP_022736409.1 | -

Genes: WP_054095455.1, WP_022735858.1, WP_022737815.1, WP_054096519.1, WP_054096079.1, WP_022736409.1